Organism: Mus musculus
Source: Rat Genome Database disease ontology annotations
Evidence codes: ISO sequence orthology

Genes annotated directly (1):
- Srebf1 (sterol regulatory element binding transcription factor 1): ISO from OMIM; ISO from ClinVar PMID:25741868

Disease: Urban Schosser Spohn Syndrome
Identifier: DOID:9000038
Synonyms: Hereditary mucoepithelial dysplasia; HMD
Parent terms: is a keratosis; is a syndrome; is a Skin Abnormalities; is a alopecia
